L-lysine biosynthesis via DAP pathway in Azospirillum palustre

Class: Amino-acid biosynthesis. Proteins placed by automatic annotation (unreviewed entries).

Sub-pathway: (S)-tetrahydrodipicolinate from L-aspartate
Step 1 of 4: aspartate kinase (EC 2.7.2.4). Genes: CRT60_34205 (A0A2B8BAH6)
  L-aspartate + ATP = 4-phospho-L-aspartate + ADP [RHEA:23776]
Step 2 of 4: aspartate-semialdehyde dehydrogenase (EC 1.2.1.11). Genes: asd (CRT60_24350, A0A2B8B5H6), asd (CRT60_28295, A0A2B8B7S2)
  L-aspartate 4-semialdehyde + phosphate + NADP(+) = 4-phospho-L-aspartate + NADPH + H(+) [RHEA:24284]
Step 3 of 4: 4-hydroxy-tetrahydrodipicolinate synthase (EC 4.3.3.7). Genes: dapA (CRT60_28165, A0A2B8B6Z7), dapA (CRT60_15315, A0A2B8BEI4)
  L-aspartate 4-semialdehyde + pyruvate = (2S,4S)-4-hydroxy-2,3,4,5-tetrahydrodipicolinate + H2O + H(+) [RHEA:34171]
Step 4 of 4: 4-hydroxy-tetrahydrodipicolinate reductase (EC 1.17.1.8). Genes: dapB (CRT60_09195, A0A2B8BL78)
  (S)-2,3,4,5-tetrahydrodipicolinate + NADP(+) + H2O = (2S,4S)-4-hydroxy-2,3,4,5-tetrahydrodipicolinate + NADPH + H(+) [RHEA:35331]
  (S)-2,3,4,5-tetrahydrodipicolinate + NAD(+) + H2O = (2S,4S)-4-hydroxy-2,3,4,5-tetrahydrodipicolinate + NADH + H(+) [RHEA:35323]

Sub-pathway: LL-2,6-diaminopimelate from (S)-tetrahydrodipicolinate (succinylase route)
Step 1 of 3: 2,3,4,5-tetrahydropyridine-2,6-dicarboxylate N-succinyltransferase (EC 2.3.1.117). Genes: dapD (CRT60_32705, A0A2B8BAF4)
  (S)-2,3,4,5-tetrahydrodipicolinate + succinyl-CoA + H2O = (S)-2-succinylamino-6-oxoheptanedioate + CoA [RHEA:17325]
Step 3 of 3: succinyl-diaminopimelate desuccinylase (EC 3.5.1.18). Genes: dapE (CRT60_32710, A0A2B8AZZ4)
  N-succinyl-(2S,6S)-2,6-diaminopimelate + H2O = (2S,6S)-2,6-diaminopimelate + succinate [RHEA:22608]

Sub-pathway: DL-2,6-diaminopimelate from LL-2,6-diaminopimelate
Step 1 of 1: diaminopimelate epimerase (EC 5.1.1.7). Genes: dapF (CRT60_31295, A0A2B8B9P6)
  (2S,6S)-2,6-diaminopimelate = meso-2,6-diaminopimelate [RHEA:15393]

Sub-pathway: L-lysine from DL-2,6-diaminopimelate
Step 1 of 1: diaminopimelate decarboxylase (EC 4.1.1.20). Genes: lysA (CRT60_08115, A0A2B8BIZ6)
  meso-2,6-diaminopimelate + H(+) = L-lysine + CO2 [RHEA:15101]
